Organism: Beta vulgaris subsp. vulgaris
Source: MapMan bin assignment (MapMan store resource 534)

Genes assigned to this bin (2):
- bv1_013180_mzkc
- bv9_206670_feis

MapMan bin: RNA processing > organelle machinery > RNA modification > C-to-U RNA editing > PPR-type RNA editing factor activities > RNA editing factor (MEF29)
Identifier: 16.6.2.2.4.22
Parent bin: RNA processing > organelle machinery > RNA modification > C-to-U RNA editing > PPR-type RNA editing factor activities
